Gluconeogenesis in Aphanomyces invadans

Class: Carbohydrate biosynthesis. Proteins placed by automatic annotation (unreviewed entries).

Member: triose-phosphate isomerase (EC 5.3.1.1). Genes: DYB32_009961 (A0A3R7CVG2)
  D-glyceraldehyde 3-phosphate = dihydroxyacetone phosphate [RHEA:18585]
Member: phosphoenolpyruvate carboxykinase (ATP) (EC 4.1.1.49). Genes: DYB32_005314 (A0A418AUW5), DYB32_003148 (A0A418B1A3)
  oxaloacetate + ATP = phosphoenolpyruvate + ADP + CO2 [RHEA:18617]
Other members. Genes: DYB32_009008 (A0A418AJK4)
